Organism: Glossina palpalis gambiensis. Proteins placed by automatic annotation (unreviewed entries).

Other members. Genes: GPPI019314 (A0A1B0B587)

Pathway: dopamine biosynthesis (catecholamine biosynthesis) in Glossina palpalis gambiensis.
